Lanosterol biosynthesis in Heterobasidion irregulare TC 32-1

Class: Terpene metabolism. Proteins placed by automatic annotation (unreviewed entries).

Sub-pathway: lanosterol from farnesyl diphosphate
Step 1 of 3: squalene synthase (EC 2.5.1.21). Genes: HETIRDRAFT_323009 (W4JY52)
  2 (2E,6E)-farnesyl diphosphate + NADH + H(+) = squalene + 2 diphosphate + NAD(+) [RHEA:32299]
  2 (2E,6E)-farnesyl diphosphate + NADPH + H(+) = squalene + 2 diphosphate + NADP(+) [RHEA:32295]
Step 2 of 3: squalene monooxygenase (EC 1.14.14.17). Genes: HETIRDRAFT_323724 (W4JZN9)
  squalene + reduced [NADPH--hemoprotein reductase] + O2 = (S)-2,3-epoxysqualene + oxidized [NADPH--hemoprotein reductase] + H2O + H(+) [RHEA:25282]
